Tryptophan metabolism - Nitratifractor salsuginis
KEGG pathway nsa00380
Organism: Nitratifractor salsuginis (Prokaryotes > Bacteria > Campylobacterota > Nitratifractor)
The steps and any description are KEGG's general ones. This genome's genes are matched to them by orthology.
Class: Metabolism > Amino acid metabolism

Reactions:
3-Hydroxyanthranilate => Cinnavalininate. 2 3-Hydroxyanthranilate + 4 Oxygen <=> Cinnavalininate + 2 Superoxide + 2 Hydrogen peroxide + 2 H+ (R02670, EC 1.11.1.21). Catalysed by catalase-peroxidase: Nitsa_0184.
2-Oxoadipate => Glutaryl-CoA. 2-Oxoadipate + CoA + NAD+ <=> Glutaryl-CoA + CO2 + NADH + H+ (R01933, EC 1.2.1.-). Catalysed by dihydrolipoyl dehydrogenase: Nitsa_1000.
